Protein lipoylation via endogenous pathway in Amycolatopsis camponoti

Class: Protein modification. Proteins placed by automatic annotation (unreviewed entries).

Sub-pathway: protein N(6)-(lipoyl)lysine from octanoyl-[acyl-carrier-protein]
Step 1 of 2: lipoyl(octanoyl) transferase (EC 2.3.1.181). Genes: lipB (AA23TX_01580, A0A6I8LN20), AA23TX_08408 (A0A6I8M672)
  octanoyl-[ACP] + L-lysyl-[protein] = N(6)-octanoyl-L-lysyl-[protein] + holo-[ACP] + H(+) [RHEA:17665]
Step 2 of 2: lipoyl synthase (EC 2.8.1.8). Genes: lipA (AA23TX_01575, A0A6I8LGG3), lipA (AA23TX_05041, A0A6I8LSF4)
  [[Fe-S] cluster scaffold protein carrying a second [4Fe-4S](2+) cluster] + N(6)-octanoyl-L-lysyl-[protein] + 2 oxidized [2Fe-2S]-[ferredoxin] + 2 S-adenosyl-L-methionine + 4 H(+) = [[Fe-S] cluster scaffold protein] + N(6)-[(R)-dihydrolipoyl]-L-lysyl-[protein] + 4 Fe(3+) + 2 hydrogen sulfide + 2 5'-deoxyadenosine + 2 L-methionine + 2 reduced [2Fe-2S]-[ferredoxin] [RHEA:16585]
